Organism: Morus notabilis
Source: PlantRegMap
Method: promoter scan with the factor's binding motif, no further support

Genes with the motif in their promoter (325):
L484_015319 L484_002112 L484_011189 L484_015995 L484_013016 L484_021348 L484_014483 L484_012955 L484_001489 L484_001275 L484_003613 L484_002185 L484_010906 L484_010805 L484_021412 L484_011310 L484_023214 L484_011958 L484_020298 L484_016001 L484_006221 L484_026636 L484_007195 L484_022363 L484_021507
L484_023624 L484_024311 L484_027502 L484_023253 L484_000081 L484_010554 L484_021547 L484_026175 L484_008110 Protein L484_024192 L484_027520 L484_021013 L484_011942 L484_000064 L484_004289 L484_025247 L484_017382 L484_008752 E3 L484_001428 L484_001765 L484_025256 L484_014574 L484_022401
L484_012600 L484_024058 L484_027772 L484_008348 L484_018793 L484_024488 L484_002965 L484_004791 L484_018234 L484_024181 L484_013417 L484_023843 L484_006853 L484_011933 L484_023233 L484_012571 L484_004923 L484_022680 L484_025021 L484_016547 L484_000073 L484_001713 L484_024872 L484_001224 L484_023136
L484_007282 L484_015386 L484_023066 L484_008394 L484_003476 L484_015662 L484_010910 L484_004948 L484_023842 L484_015303 L484_024068 L484_018051 L484_024275 L484_024506 L484_023822 L484_011547 L484_024863 L484_023805 L484_015304 L484_000334 L484_001216 L484_021778 L484_007941 L484_017844 L484_021036
L484_011468 L484_021298 L484_010872 L484_022034 L484_002949 L484_008455 L484_023567 L484_007620 L484_021190 L484_008694 L484_010052 L484_008102 L484_021177 L484_003299 L484_019068 L484_006189 L484_006916 L484_019835 L484_011322 L484_009753 L484_019399 L484_019061 L484_018028 L484_024911 L484_012672
L484_025458 L484_015665 L484_015740 L484_019266 L484_022625 L484_023978 L484_019924 L484_024699 L484_015714 L484_014172 L484_021790 L484_017448 L484_022329 L484_013003 L484_014802 L484_014582 L484_010099 L484_021134 L484_012197 L484_021920 L484_019368 L484_001109 L484_026584 L484_015737 L484_007554
L484_001602 L484_004087 L484_010991 L484_020711 L484_014768 L484_012009 L484_005461 L484_000143 L484_023335 L484_011040 L484_023571 L484_011530 L484_009158 L484_021166 L484_019231 L484_007580 L484_006707 L484_015713 L484_017593 L484_019163 L484_022026 L484_026298 L484_000235 L484_003866 L484_027597
L484_013712 L484_010997 L484_016919 L484_006939 L484_009805 L484_017769 L484_025295 L484_026410 L484_004376 L484_002966 L484_017730 L484_017771 L484_024554 L484_017464 L484_025460 L484_024054 L484_021326 L484_009222 L484_000319 L484_021082 L484_024378 L484_002113 L484_005794 L484_006485 L484_014086
L484_004885 L484_025939 L484_001710 L484_002915 L484_023372 L484_010032 L484_020091 L484_016271 L484_002782 L484_009156 L484_008039 L484_018073 L484_001740 L484_006071 L484_021641 L484_013843 L484_006889 L484_010686 L484_023336 L484_026036 Strictosidine L484_025025 L484_017738 L484_025385 L484_002477
L484_011319 L484_006063 L484_023310 L484_027605 L484_026994 L484_011574 L484_004672 L484_007180 L484_014353 L484_025692 L484_000464 L484_014816 L484_023203 L484_007423 L484_004059 L484_019793 L484_009924 L484_027299 L484_008857 L484_027099 L484_010452 L484_021822 L484_024305 L484_009501 L484_015302
L484_000482 L484_026992 L484_004967 L484_007697 L484_015295 L484_011559 L484_016472 L484_009521 L484_017737 L484_011591 L484_011811 L484_009321 L484_013842 L484_020823 L484_025249 L484_000880 L484_013366 L484_013628 L484_007233 L484_027519 L484_027279 L484_019941 L484_012373 L484_008426 L484_002194
L484_022100 L484_007934 L484_015020 L484_026554 L484_026439 L484_002986 L484_017339 L484_000136 Retrovirus-related L484_017088 L484_009618 L484_010019 L484_027137 L484_013765 L484_001274 L484_006692 L484_005687 L484_010425 L484_007098 L484_016519 L484_001215 L484_000827 L484_005361 L484_012556 L484_025167
L484_008248 L484_009127 L484_002740 L484_005537 L484_016160 L484_024168 L484_012563 L484_013336 L484_014490 L484_002485 L484_012558 L484_027498 L484_011009 L484_020746 L484_000960 L484_016591 L484_012437 L484_000327 L484_021646 L484_015623 L484_015159 L484_017447 L484_015530 L484_006706 L484_016760

Regulon: L484_010521 targets
